Sulfur relay system - Henckelia pumila
KEGG pathway hpum04122
Organism: Henckelia pumila (Eukaryotes > Plants > Eudicots > African violet family)
Projected from a reference pathway through KEGG orthologs, so not all of it need apply to this organism.
Only part of this genome's gene assignments is listed here.
Class: Genetic Information Processing > Folding, sorting and degradation

Ubiquitin and ubiquitin-like proteins (Ubls) are signalling messengers that control many cellular functions, such as cell proliferation, apoptosis, and DNA repair. It is suggested that Ub-protein modification evolved from prokaryotic sulfurtransfer systems. Molybdenum cofactor (Moco) and thiamin are sulfur-containing cofactors whose biosynthesis includes a key sulfur transfer step that uses unique sulfur carrier proteins, MoaD and ThiS. Ubiquitin, MoaD, and ThiS are all structurally related proteins whose C-termini are activated through adenylation by homologous E1-like enzymes. s2T biosynthesis may share similar chemistry with Moco and thiamin synthesis. In Saccharomyces cerevisiae, Urm1 and Uba4 function as part of a ubl protein conjugation system, though they have sequence homology to bacterial sulfur-transfer enzymes and the ability to function in sulfur transfer.

[Interactions and regulation (reference wiring, genes placed by orthology)]
* 140865037 [iscS] activates 140880040 [TST].

[Genes]
* 140880040: thiosulfate/3-mercaptopyruvate sulfurtransferase [K01011; EC 2.8.1.1, 2.8.1.2]
* 140887498: GTP 3',8-cyclase [K03639; EC 4.1.99.22]
* 140865037: cysteine desulfurase [K04487; EC 2.8.1.7]
* 140866454: ubiquitin related modifier 1 [K12161]
* 140883089: cytoplasmic tRNA 2-thiolation protein 1 [K14168; EC 2.7.7.-]
